Dimethylallyl diphosphate biosynthesis in Catharanthus roseus

Class: Isoprenoid biosynthesis. Proteins placed by automatic annotation (unreviewed entries).

Other members. Genes: B4XU19
